Organism: Sus scrofa

Inferred computationally, by protein orthology, from the curated human pathway; names of forms and residue numbers follow that pathway's proteins.

Steps in order:

(1) TRADD:TRAF2:RIP1 dissociates from TNF-α:TNFR1
TNF-α:TNFR1:TRADD:RIPK1:TRAF2 [plasma membrane] => TRAF2:TRADD:RIPK1 [cytosol] + TNF-α trimer:TNFR1 trimer [plasma membrane]
Inhibited by: TNF-alpha:TNFR1:TRADD:p-T189,K63,M1polyUb-RIPK1:BIRC2,3,4:LUBAC:SPATA2:CYLD:TBK1,IKBKE [plasma membrane] | TNF-α:TNFR1:TRADD:polyUb-RIPK1:TRAF2:MIB2 [plasma membrane]
Where:
  TNF-α:TNFR1:TRADD:RIPK1:TRAF2 = complex of RIPK1, 3 TRAF2, 3 TRADD, TNF-α trimer:TNFR1 trimer
  TNF-α trimer:TNFR1 trimer = any of TNF-α:TNFR1, soluble TNF-α:TNFR1
  TNF-α:TNFR1 = complex of TNF(1-233) trimer, 3 TNFRSF1A(30-45)
  TNF(1-233) trimer = complex of 3 TNF(1-233)
  soluble TNF-α:TNFR1 = complex of TNF-α trimer, soluble form, 3 TNFRSF1A(30-45)
  TNF-α trimer, soluble form = complex of 3 TNF(77-233)
  TRAF2:TRADD:RIPK1 = complex of RIPK1, 3 TRAF2, 3 TRADD
  TNF-alpha:TNFR1:TRADD:p-T189,K63,M1polyUb-RIPK1:BIRC2,3,4:LUBAC:SPATA2:CYLD:TBK1,IKBKE = complex of BIRC2,3,4, CYLD:SPATA2:LUBAC, phospho-RIPK1 {ubiquitinylated lysine at 377, ubiquitinylated lysine at 627, O-phospho-L-threonine at 189}, activated TBK1, IKBKE homodimers, 3 TRAF2, 3 TRADD, TNF-α trimer:TNFR1 trimer
  BIRC2,3,4 = any of BIRC2, BIRC3 (PIAP), XIAP
  CYLD:SPATA2:LUBAC = complex of 2 CYLD, 2 LUBAC, 2 SPATA2
  LUBAC = complex of SHARPIN, RNF31, RBCK1
  activated TBK1, IKBKE homodimers = any of p-S172-IKBKE:p-S172-IKBKE, p-S172-TBK1:p-S172-TBK1
  p-S172-IKBKE:p-S172-IKBKE = complex of 2 p-S172-IKBKE
  p-S172-IKBKE: with O-phospho-L-serine at 172
  p-S172-TBK1:p-S172-TBK1 = complex of 2 p-S172-TBK1
  p-S172-TBK1: with O-phospho-L-serine at 172
  TNF-α:TNFR1:TRADD:polyUb-RIPK1:TRAF2:MIB2 = complex of MIB2, 3 TRAF2, TNF-α trimer:TNFR1 trimer, 3 TRADD, polyUb-K377,K604,K634-RIPK1
  polyUb-K377,K604,K634-RIPK1: with ubiquitinylated lysine at 377, ubiquitinylated lysine at 604, ubiquitinylated lysine at 634
Evidence (PubMed): 12887920, 12721308
Follows, from another pathway: TNF:TNFR1 binds TRADD, TRAF2 and RIPK1
Next: step 2
Leads on, in another pathway, to: MK2 phosphorylates RIPK1 at S320; ULK1 phosphorylates RIPK1 at S357

(2) TRADD:TRAF2:RIP1 binds FADD
TRAF2:TRADD:RIPK1 + 2 FADD => TRADD:TRAF2:RIPK1:FADD
Compartment: cytosol
Positive regulators: RIPK1 deubiquitinases
Inhibited by: TRAF2:TRADD:p-S320-RIPK1 | TRAF2:TRADD:p-S357-RIPK1
Where:
  TRADD:TRAF2:RIPK1:FADD = complex of TRAF2:TRADD:RIPK1, 2 FADD
  RIPK1 deubiquitinases = any of CYLD, TNFAIP3, USP4, USP21, USP2, OTUD7B, OTUD1
  TRAF2:TRADD:p-S320-RIPK1 = complex of 3 TRAF2, 3 TRADD, phospho-RIPK1 {O-phospho-L-serine at 320}
  TRAF2:TRADD:p-S357-RIPK1 = complex of 3 TRAF2, 3 TRADD, phospho-RIPK1 {O-phospho-L-serine at 357}
Evidence (PubMed): 12887920
Leads on, in another pathway, to: RIPK1 is cleaved by CASP8; FLIP(L) and procaspase-8 form heterodimer in TNF signaling

Participating genes (23): BIRC2, CYLD, FADD, IKBKE, MIB2, OTUD1, OTUD7B, PIAP, RBCK1, RIPK1, RNF31, SHARPIN, SPATA2, TBK1, TNF, TNFAIP3, TNFRSF1A, TRADD, TRAF2, USP2, USP21, USP4, XIAP

Pathway: TNFR1-induced proapoptotic signaling
Reactome R-SSC-5357786; GO: death-inducing signaling complex assembly (GO:0071550)

Parent pathway: TNF signaling

Evidence (PubMed): 12887920, 11717445, 12752666, 15357952, 12505355, 9933632, 9765224, 14644197, 16987412